Pathway: Viral life cycle - HIV-1 - Mycolicibacterium arabiense
KEGG pathway marz03250
Organism: Mycolicibacterium arabiense (Prokaryotes > Bacteria > Actinomycetota > Mycolicibacterium)
Projected from a reference pathway through KEGG orthologs, so not all of it need apply to this organism.
Class: Genetic Information Processing > Information processing in viruses

Genes:
  ppiA (MARA_38340): peptidyl-prolyl cis-trans isomerase [K03767; EC 5.2.1.8]
